Glycerol degradation via glycerol kinase pathway in Mycobacterium shimoidei

Class: Polyol metabolism. Proteins placed by automatic annotation (unreviewed entries).

Sub-pathway: sn-glycerol 3-phosphate from glycerol
Step 1 of 1: glycerol kinase (EC 2.7.1.30). Genes: glpK (MSP7336_01402, A0A375YWF4)
  glycerol + ATP = sn-glycerol 3-phosphate + ADP + H(+) [RHEA:21644]
